# Cytoskeleton organisation > microfilament network > myosin microfilament-based motor protein activities > myosin adaptor protein (MadB)

Organism: Gossypium hirsutum
Source: MapMan bin assignment (PLAZA 5.0)

Genes assigned to this bin (13):
- Gohir.A13G180900
- Gohir.D01G079200
- Gohir.D13G133400
- Gohir.A05G056350
- Gohir.D08G101400
- Gohir.D13G188700
- Gohir.A05G056575
- Gohir.D13G207700
- Gohir.D05G058800
- Gohir.A13G130170
- Gohir.A08G090400
- Gohir.A01G094700
- Gohir.A13G201900

Identifier: 20.2.4.5
Parent bin: Cytoskeleton organisation > microfilament network > myosin microfilament-based motor protein activities
